A KEGG organism pathway
Organism: Bythopirellula goksoeyrii (Prokaryotes > Bacteria > Planctomycetota > Bythopirellula)
Projected from a reference pathway through KEGG orthologs, so not all of it need apply to this organism.

[Reactions]
4-Hydroxy-2-oxopentanoate => Acetaldehyde + Pyruvate. Acetaldehyde + Pyruvate <=> 4-Hydroxy-2-oxopentanoate (R00750, EC 4.1.3.39). Catalysed by 4-hydroxy 2-oxovalerate aldolase: Pr1d_26970.
3-Oxoadipyl-CoA => Succinyl-CoA + Acetyl-CoA. Succinyl-CoA + Acetyl-CoA <=> CoA + 3-Oxoadipyl-CoA (R00829, EC 2.3.1.16). Catalysed by acetyl-CoA acyltransferase: fadA (Pr1d_52810).
3,4-Dihydroxybenzoate => 3-Carboxy-cis,cis-muconate. 3,4-Dihydroxybenzoate + Oxygen <=> 3-Carboxy-cis,cis-muconate (R01631, EC 1.13.11.3). Catalysed by protocatechuate 3,4-dioxygenase, beta subunit: pcaH (Pr1d_28710).
3-Hydroxypimeloyl-CoA => 3-Oxopimeloyl-CoA. 3-Hydroxypimeloyl-CoA + NAD+ <=> 3-Oxopimeloyl-CoA + NADH + H+ (R05305, EC 1.1.1.35). Catalysed by 3-hydroxyacyl-CoA dehydrogenase / enoyl-CoA hydratase / 3-hydroxybutyryl-CoA epimerase / enoyl-CoA isomerase: fadB (Pr1d_52550).
3-Oxopimeloyl-CoA => Glutaryl-CoA. 3-Oxopimeloyl-CoA + CoA <=> Glutaryl-CoA + Acetyl-CoA (R05586, EC 2.3.1.16). Catalysed by acetyl-CoA acyltransferase: fadA.
Crotonoyl-CoA => (S)-3-Hydroxybutanoyl-CoA. (S)-3-Hydroxybutanoyl-CoA <=> Crotonoyl-CoA + H2O (R03026, EC 4.2.1.17). Catalysed by 3-hydroxyacyl-CoA dehydrogenase / enoyl-CoA hydratase / 3-hydroxybutyryl-CoA epimerase / enoyl-CoA isomerase: fadB.
Acetoacetyl-CoA => Acetyl-CoA. 2 Acetyl-CoA <=> CoA + Acetoacetyl-CoA (R00238, EC 2.3.1.16, 2.3.1.9). Catalysed by acetyl-CoA C-acetyltransferase: bktB (Pr1d_10800); acetyl-CoA acyltransferase: fadA.
Glutaconyl-1-CoA => Crotonoyl-CoA. Glutaconyl-1-CoA <=> Crotonoyl-CoA + CO2 (R03028, EC 1.3.8.6, 7.2.4.5). Catalysed by carboxybiotin decarboxylase: gcdB (Pr1d_10570); glutaconyl-CoA/methylmalonyl-CoA decarboxylase subunit gamma: Pr1d_10590; glutaconyl-CoA/methylmalonyl-CoA decarboxylase subunit delta: Pr1d_10580.

Name of this pathway: Benzoate degradation - Bythopirellula goksoeyrii
KEGG pathway bgok00362
Class: Metabolism > Xenobiotics biodegradation and metabolism
